Sulfamethoxazole Action Pathway (SMP0125239, PW126781)

Organism: Escherichia coli (strain K12)
Category: Metabolite Pathway / Drug Action

Summary
Sulfamethoxazole is an oral sulfonamide antibiotic, given in combination with trimethoprim, used to treat a variety of infections of the urinary tract, respiratory system, and gastrointestinal tract. Sulfamethoxazole is a bacteriostatic sulfonamide antibiotic that interferes with folic acid synthesis in susceptible bacteria. It is generally given in combination with trimethoprim, which inhibits a sequential step in bacterial folic acid synthesis - these agents work synergistically to block two consecutive steps in the biosynthesis of nucleic acids and proteins which are necessary for bacterial growth and division, and using them in conjunction helps to slow the development of bacterial resistance. Sulfamethoxazole is indicated in combination with trimethoprim, in various formulations, for the following infections caused by bacteria with documented susceptibility: urinary tract infections, acute otitis media in pediatric patients (when clinically indicated), acute exacerbations of chronic bronchitis in adults, enteritis caused by susceptible Shigella, prophylaxis and treatment of Pneumocystis jiroveci pneumonia, and travelers' diarrhea caused by enterotoxigenic E. coli. Sulfamethoxazole inhibits bacterial dihydrofolic acid synthesis due to its structural similarity to an endogenous substrate, para-aminobenzoic acid (PABA). Most bacteria meet their need for folic acid by synthesizing it from PABA, as opposed to Animalia that require exogenous folic acid sources. Sulfamethoxazole competitively inhibits dihydropteroate synthase, the enzyme responsible for bacterial conversion of PABA to dihydrofolic acid. Inhibition of this pathway prevents the synthesis of tetrahydrofolate and, ultimately, the synthesis of bacterial purines and DNA, resulting in a bacteriostatic effect. Common side effects include loss of appetite, nausea/vomiting/dyspepsia, painful or swollen tongue, dizziness, tinnitus, fatigue, insomnia, rash/urticaria, anorexia, photosensitivity.

Reactions among these elements
1. Tetrahydrofolic acid + NADP <=> Dihydrofolic acid + NADPH; catalyst: Dihydrofolate reductase, dihydrofolate reductase (folA)

Proteins
Dihydropteroate synthase (folP, P0AC13); Bifunctional protein folC (folC, P08192); Dihydrofolate reductase (folA, P0ABQ4)

Compounds and other labels in the diagram
7,8-dihydropterin; 7,8-Dihydropteroic acid; Adenosine diphosphate; Adenosine triphosphate; Dihydrofolic acid; Hydrogen Ion; L-Glutamic acid; Magnesium; NADP; NADPH; p-Aminobenzoic acid; Phosphate; Potassium; Pyrophosphate; Sulfamethoxazole; Tetrahydrofolate; Tetrahydrofolic acid

References
PMID 29126136, PMID 30020604, PMID 8304179, PMID 1522070, PMID 9278503, PMID 3040739, PMID 1989505, PMID 3040734, PMID 350268, PMID 320005, PMID 6159575